Cyclic 2,3-diphosphoglycerate biosynthesis in Methanobrevibacter oralis

Class: Thermoadapter biosynthesis. Proteins placed by automatic annotation (unreviewed entries).

Sub-pathway: cyclic 2,3-diphosphoglycerate from 2-phospho-D-glycerate
Step 1 of 2: 2-phosphoglycerate kinase (EC 2.7.2.16). Genes: pgk2 (MBORA_17920, A0A162FBK8)
  (2R)-2-phosphoglycerate + ATP = (2R)-2,3-bisphosphoglycerate + ADP + H(+) [RHEA:42408]
